(R)-mevalonate biosynthesis in Smittium angustum

Class: Metabolic intermediate biosynthesis. Proteins placed by automatic annotation (unreviewed entries).

Sub-pathway: (R)-mevalonate from acetyl-CoA
Step 3 of 3: hydroxymethylglutaryl-CoA reductase (NADPH) (EC 1.1.1.34). Genes: BB558_005265 (A0A2U1J0Z2)
  (R)-mevalonate + 2 NADP(+) + CoA = (3S)-3-hydroxy-3-methylglutaryl-CoA + 2 NADPH + 2 H(+) [RHEA:15989]
